Peptidoglycan biosynthesis in Steroidobacter denitrificans

Class: Cell wall biogenesis. Proteins placed by automatic annotation (unreviewed entries).

Member: D-alanine--D-alanine ligase (EC 6.3.2.4). Genes: ddl (ACG33_01710, A0A127F5Y1)
  2 D-alanine + ATP = D-alanyl-D-alanine + ADP + phosphate + H(+) [RHEA:11224]
Member: UDP-N-acetylmuramate dehydrogenase (EC 1.3.1.98). Genes: murB (ACG33_01705, A0A127F5X6)
  UDP-N-acetyl-alpha-D-muramate + NADP(+) = UDP-N-acetyl-3-O-(1-carboxyvinyl)-alpha-D-glucosamine + NADPH + H(+) [RHEA:12248]
Member: UDP-N-acetylmuramoyl-L-alanine--D-glutamate ligase (EC 6.3.2.9). Genes: murD (ACG33_01685, A0A127F898)
  UDP-N-acetyl-alpha-D-muramoyl-L-alanine + D-glutamate + ATP = UDP-N-acetyl-alpha-D-muramoyl-L-alanyl-D-glutamate + ADP + phosphate + H(+) [RHEA:16429]
Member: UDP-N-acetylglucosamine 1-carboxyvinyltransferase (EC 2.5.1.7). Genes: murA (ACG33_03190, A0A127F955)
  phosphoenolpyruvate + UDP-N-acetyl-alpha-D-glucosamine = UDP-N-acetyl-3-O-(1-carboxyvinyl)-alpha-D-glucosamine + phosphate [RHEA:18681]
Member: UDP-N-acetylmuramate--L-alanine ligase (EC 6.3.2.8). Genes: murC (ACG33_01700, A0A127F876)
  UDP-N-acetyl-alpha-D-muramate + L-alanine + ATP = UDP-N-acetyl-alpha-D-muramoyl-L-alanine + ADP + phosphate + H(+) [RHEA:23372]
Member: UDP-N-acetylmuramoyl-L-alanyl-D-glutamate--2,6-diaminopimelate ligase (EC 6.3.2.13). Genes: murE (ACG33_01670, A0A127F8A7)
  UDP-N-acetyl-alpha-D-muramoyl-L-alanyl-D-glutamate + meso-2,6-diaminopimelate + ATP = UDP-N-acetyl-alpha-D-muramoyl-L-alanyl-gamma-D-glutamyl-meso-2,6-diaminopimelate + ADP + phosphate + H(+) [RHEA:23676]
Member: peptidoglycan glycosyltransferase (EC 2.4.99.28). Genes: ftsW (ACG33_01690, A0A127F8H2), mrdB (ACG33_06365, A0A127FAV3), ACG33_14485 (A0A127FCY8), ACG33_14305 (A0A127FEF7), ACG33_15385 (A0A127FEV6)
  [GlcNAc-(1->4)-Mur2Ac(oyl-L-Ala-gamma-D-Glu-L-Lys-D-Ala-D-Ala)](n)-di-trans,octa-cis-undecaprenyl diphosphate + beta-D-GlcNAc-(1->4)-Mur2Ac(oyl-L-Ala-gamma-D-Glu-L-Lys-D-Ala-D-Ala)-di-trans,octa-cis-undecaprenyl diphosphate = [GlcNAc-(1->4)-Mur2Ac(oyl-L-Ala-gamma-D-Glu-L-Lys-D-Ala-D-Ala)](n+1)-di-trans,octa-cis-undecaprenyl diphosphate + di-trans,octa-cis-undecaprenyl diphosphate + H(+) [RHEA:23708]
Member: UDP-N-acetylmuramoyl-tripeptide--D-alanyl-D-alanine ligase (EC 6.3.2.10). Genes: murF (ACG33_01675, A0A127F5X3)
  D-alanyl-D-alanine + UDP-N-acetyl-alpha-D-muramoyl-L-alanyl-gamma-D-glutamyl-meso-2,6-diaminopimelate + ATP = UDP-N-acetyl-alpha-D-muramoyl-L-alanyl-gamma-D-glutamyl-meso-2,6-diaminopimeloyl-D-alanyl-D-alanine + ADP + phosphate + H(+) [RHEA:28374]
Member: phospho-N-acetylmuramoyl-pentapeptide-transferase (EC 2.7.8.13). Genes: mraY (ACG33_01680, A0A127F5Y3)
  UDP-N-acetyl-alpha-D-muramoyl-L-alanyl-gamma-D-glutamyl-meso-2,6-diaminopimeloyl-D-alanyl-D-alanine + di-trans,octa-cis-undecaprenyl phosphate = di-trans,octa-cis-undecaprenyl diphospho-N-acetyl-alpha-D-muramoyl-L-alanyl-D-glutamyl-meso-2,6-diaminopimeloyl-D-alanyl-D-alanine + UMP [RHEA:28386]
Member: undecaprenyldiphospho-muramoylpentapeptide beta-N-acetylglucosaminyltransferase (EC 2.4.1.227). Genes: murG (ACG33_01695, A0A127F8F4)
  di-trans,octa-cis-undecaprenyl diphospho-N-acetyl-alpha-D-muramoyl-L-alanyl-D-glutamyl-meso-2,6-diaminopimeloyl-D-alanyl-D-alanine + UDP-N-acetyl-alpha-D-glucosamine = di-trans,octa-cis-undecaprenyl diphospho-[N-acetyl-alpha-D-glucosaminyl-(1->4)]-N-acetyl-alpha-D-muramoyl-L-alanyl-D-glutamyl-meso-2,6-diaminopimeloyl-D-alanyl-D-alanine + UDP + H(+) [RHEA:31227]
Other members. Genes: ACG33_01605 (A0A127F5V3), ftsI (ACG33_01665, A0A127F5W9), ACG33_01335 (A0A127F892), ACG33_06350 (A0A127F8H0), mrdA (ACG33_06370, A0A127F8H3), ACG33_05385 (A0A127FAB1), ACG33_09220 (A0A127FCC5), murJ (ACG33_11275, A0A127FD95)
